EMBL GEMs Hydrocarboniphaga effusa AP103: Tyrosine metabolism
Organism: Hydrocarboniphaga effusa AP103
6 reactions and 7 genes.
The model file names no subsystems; reactions are grouped by the subsystem or pathway that their identifiers have in BiGG, VMH, KEGG or MetaCyc, so a group may be only a fragment of its pathway.

- 3-(4-Hydroxyphenyl)pyruvate + O2 → CO2 + Homogentisate in the cytosol. 4 Hydroxyphenylpyruvateoxygen oxidoreductase (EC 1.13.11.27), encoded by WP_007187292.1.
- O2 + Homogentisate → H+ + 4 Maleylacetoacetate in the cytosol. Homogentisateoxygen 1 2 oxidoreductase  decyclizing (EC 1.13.11.5), no gene assigned.
- 4 Maleylacetoacetate → 4 Fumarylacetoacetate in the cytosol. Maleylacetoacetate isomerase (EC 5.2.1.2), encoded by WP_007184406.1.
- H2O + 4 Fumarylacetoacetate → Acetoacetate + Fumarate + H+ in the cytosol. Fumarylacetoacetase (EC 3.7.1.2), no gene assigned.
- 2-Hydroxyhepta-2-4-dienedioate ⇌ 2-Oxohept-3-ene-1,7-dioate in the cytosol. 2-hydroxyhepta-2,4-diene-1,7-dioate isomerase, encoded by WP_007184410.1 or WP_007186087.1 or WP_040453154.1.
- H2O + 2-Oxohept-3-ene-1,7-dioate → 2,4-Dihydroxyhept-2-enedioate in the cytosol. 2-oxo-hept-3-ene-1,7-dioate hydratase (EC 4.2.1.-), encoded by WP_007183563.1 or WP_007184065.1.